A KEGG organism pathway
Organism: Pseudomonas soli (Prokaryotes > Bacteria > other Gammaproteobacteria > Pseudomonas)
Genes are placed on KEGG's reference pathway by orthology. The organism may not use every step.
Only part of this genome's gene assignments is listed here.

Genes:
- O165_022615: exodeoxyribonuclease III [K01142; EC 3.1.11.2]
- O165_027620: DNA-3-methyladenine glycosylase [K01247; EC 3.2.2.21]
- O165_021575: adenine glycosylase [K03575; EC 3.2.2.31]

This pathway is Base excision repair - Pseudomonas soli.
KEGG pathway pmos03410
Class: Genetic Information Processing > Replication and repair

Base excision repair (BER) is the predominant DNA damage repair pathway for the processing of small base lesions, derived from oxidation and alkylation damages. BER is normally defined as DNA repair initiated by lesion-specific DNA glycosylases and completed by either of the two sub-pathways: short-patch BER where only one nucleotide is replaced and long-patch BER where 2-13 nucleotides are replaced. Each sub-pathway of BER relies on the formation of protein complexes that assemble at the site of the DNA lesion and facilitate repair in a coordinated fashion. This process of complex formation appears to provide an increase in specificity and efficiency to the BER pathway, thereby facilitating the maintenance of genome integrity by preventing the accumulation of highly toxic repair intermediates.
